Organism: Fonsecaea multimorphosa CBS 102226. Proteins placed by automatic annotation (unreviewed entries).

Sub-pathway: all-trans-phytoene from geranylgeranyl diphosphate
Step 1 of 1: 15-cis-phytoene synthase (EC 2.5.1.32); lycopene beta-cyclase (EC 5.5.1.19). Genes: Z520_02997 (A0A0D2KDU6)
  2 (2E,6E,10E)-geranylgeranyl diphosphate = 15-cis-phytoene + 2 diphosphate [RHEA:34475]
  gamma-carotene = all-trans-beta-carotene [RHEA:32239]
  all-trans-lycopene = gamma-carotene [RHEA:32219]

Pathway: phytoene biosynthesis (carotenoid biosynthesis) in Fonsecaea multimorphosa CBS 102226.
